FAD biosynthesis in Pandoraea anapnoica

Class: Cofactor biosynthesis. Proteins placed by automatic annotation (unreviewed entries).

Sub-pathway: FAD from FMN
Step 1 of 1: FAD synthase (EC 2.7.7.2); riboflavin kinase (EC 2.7.1.26). Genes: PAN31117_01651 (A0A5E4ZXG4)
  FMN + ATP + H(+) = FAD + diphosphate [RHEA:17237]
  riboflavin + ATP = FMN + ADP + H(+) [RHEA:14357]
